Pyrimidine biosynthesis in Desulfuromonas soudanensis WTL

Genome GCF_001278055.1 (Thermodesulfobacteriota); 9 of 10 orthologous groups present.

- PyrB, Asparta (COG0540; Hte carbamoyltransferase, catalytic subunit): DSOUD_RS09185 (WP_053550730.1, 309 aa)
- AllB, Dihydroorotase (COG0044; EC 3.5.2.3): DSOUD_RS09190 (WP_053550731.1, 425 aa)
- PyrD, Dihydroorotate dehydrogenase (COG0167; EC 1.3.5.2): DSOUD_RS07925 (WP_053550503.1, 351 aa), DSOUD_RS08315 (WP_053552337.1, 307 aa)
- PyrE, Orotate phosphoribosyltransferase (COG0461; EC 2.4.2.10): DSOUD_RS08720 (WP_053550649.1, 185 aa)
- PyrF, Orotidine-5'-phosphate decarboxylase (COG0284; EC 4.1.1.23): DSOUD_RS14060 (WP_053551601.1, 244 aa)
- Adk, Adenylate kinase (COG0563; EC 2.7.4.3): DSOUD_RS13845 (WP_053551563.1, 215 aa)
- PyrH, Uridylate kinase (COG0528; EC 2.7.4.22): DSOUD_RS06545 (WP_053550255.1, 241 aa)
- Ndk, Nucleoside diphosphate kinase (COG0105; EC 2.7.4.6): DSOUD_RS05875 (WP_053550129.1, 137 aa)
- PyrG, CTP synthase (UTP-ammonia lyase) (COG0504; EC 6.3.4.2): DSOUD_RS06370 (WP_053550222.1, 534 aa)
Not found in this genome: PyrC (COG0418)
